RNA processing > RNA modification > mRNA polyadenylation > Cleavage Stimulatory Factor (CstF) complex > component CstF64/Rna15
Physcomitrium patens, MapMan bin assignment (MapMan store resource 542)

Identifier: 16.2.2.3.2
Parent bin: RNA processing > RNA modification > mRNA polyadenylation > Cleavage Stimulatory Factor (CstF) complex

Genes assigned to this bin (1):
- pp3c14_13370v3.1
